A KEGG organism pathway
Organism: Ictalurus furcatus (blue catfish) (Eukaryotes > Animals > Fishes > Siluriformes)
Genes are placed on KEGG's reference pathway by orthology. The organism may not use every step.

Interactions and regulation (reference wiring, genes placed by orthology)
* rptor binds mtor.
* mtor binds mlst8.
* The complex of rptor + mtor + mlst8 inhibits the complex of ulk2 + atg13 + atg101 by phosphorylation.
* ulk2 activates atg13.
* atg13 binds atg101.
* ppp2caa/ppp2cb inhibits the complex of ulk2 + atg13 + atg101 by dephosphorylation.
* pik3c3 activates 1-Phosphatidyl-D-myo-inositol by phosphorylation.
* atg10 activates atg12.
* atg5 binds atg12.
* atg16l1 binds the complex of atg12 + atg5.
* The complex of atg16l1 + atg12 + atg5 indirectly activates gabarapb/gabarapl2/zgc:92606.
* The complex of atg16l1 + atg12 + atg5 activates atg3.
* atg3 activates gabarapb/gabarapl2/zgc:92606.
* atg4da group (atg4da, atg4b, atg4c, atg4a, 128615776 [ATG4]) activates gabarapb/gabarapl2/zgc:92606.
* atg4da group inhibits the complex of gabarapb/gabarapl2/zgc:92606 + Phosphatidylethanolamine.
* atg7 activates atg12 and gabarapb/gabarapl2/zgc:92606.

Genes
* pik3c3 (128610292): phosphatidylinositol 3-kinase catalytic subunit type 3 [K00914; EC 2.7.1.137]
* ppp2caa (128618386): protein phosphatase 2 catalytic subunit alpha a [K04382; EC 3.1.3.16]
* ppp2cb (128620378): serine/threonine-protein phosphatase 2A catalytic subunit beta isoform [K04382; EC 3.1.3.16]
* mtor (128607588): serine/threonine-protein kinase mTOR isoform X1 [K07203; EC 2.7.11.1]
* rptor (128616363): regulatory-associated protein of mTOR isoform X1 [K07204]
* mlst8 (128616741): target of rapamycin complex subunit lst8 [K08266]
* ulk2 (128621163): serine/threonine-protein kinase ULK2 [K08269; EC 2.7.11.1]
* atg13 (128602791): autophagy-related protein 13 isoform X1 [K08331]
* pik3r4 (128613501): phosphoinositide 3-kinase regulatory subunit 4 isoform X1 [K08333; EC 2.7.11.1]
* becn1 (128617527): beclin-1 [K08334]
* atg12 (128608654): ubiquitin-like protein ATG12 [K08336]
* atg7 (128625375): ubiquitin-like modifier-activating enzyme ATG7 [K08337]
* atg5 (128623988): autophagy protein 5 [K08339]
* zgc:92606 (128608162): gamma-aminobutyric acid receptor-associated protein-like 1 [K08341]
* gabarapb (128610010): GABA(A) receptor-associated protein b [K08341]
* gabarapl2 (128611114): gamma-aminobutyric acid receptor-associated protein-like 2 [K08341]
* atg4da (128602076): cysteine protease atg4da [K08342; EC 3.4.22.-]
* atg4b (128614519): cysteine protease ATG4B isoform X1 [K08342; EC 3.4.22.-]
* atg4c (128614957): cysteine protease ATG4C isoform X1 [K08342; EC 3.4.22.-]
* 128615776: cysteine protease atg4da-like isoform X1 [K08342; EC 3.4.22.-]
* atg4a (128622071): cysteine protease ATG4A isoform X1 [K08342; EC 3.4.22.-]
* atg3 (128615358): ubiquitin-like-conjugating enzyme ATG3 isoform X1 [K08343]
* atg10 (128620225): ubiquitin-like-conjugating enzyme ATG10 isoform X1 [K17888]
* atg16l1 (128621205): autophagy-related protein 16-1 isoform X1 [K17890]
* atg2a (128611184): autophagy-related protein 2 homolog A [K17906]
* atg2b (128612741): autophagy-related protein 2 homolog B isoform X1 [K17906]
* atg9b (128600364): autophagy-related protein 9B isoform X1 [K17907]
* atg9a (128615828): autophagy-related protein 9A [K17907]
* wipi2 (128600273): WD repeat domain phosphoinositide-interacting protein 2 [K17908]
* wipi1 (128602676): WD repeat domain phosphoinositide-interacting protein 1 isoform X1 [K17908]
* atg101 (128620479): autophagy-related protein 101 [K19730]

The pathway described above: Autophagy - other - Ictalurus furcatus (blue catfish)
KEGG pathway ifu04136
Class: Cellular Processes > Transport and catabolism
